# Cell wall organisation > cellulose > cellulose synthase complex (CSC) > secondary cell wall CSC > regulatory protein (TED)

Organism: Helianthus annuus
Source: MapMan bin assignment (PLAZA 5.0)

Genes assigned to this bin (3):
- HanXRQChr04g0125201
- HanXRQChr05g0161081
- HanXRQChr08g0232541

Identifier: 21.1.1.5.1
Parent bin: Cell wall organisation > cellulose > cellulose synthase complex (CSC) > secondary cell wall CSC
